Pathway: Cobalamin transport and metabolism - Micromonospora craniellae
KEGG pathway mcra04980
Organism: Micromonospora craniellae (Prokaryotes > Bacteria > Actinomycetota > Micromonospora)
Projected from a reference pathway through KEGG orthologs, so not all of it need apply to this organism.
Class: Organismal Systems > Digestive system

Interactions and regulation (reference wiring, genes placed by orthology)
ID554_20800 [MMAB] activates Cob(II)alamin by binding.

Genes
ID554_20800: cob(I)yrinic acid a,c-diamide adenosyltransferase [K00798; EC 2.5.1.17]
metH (ID554_00855): methionine synthase [K00548; EC 2.1.1.13]
